Aradu.NSL0R targets
Arachis duranensis, PlantRegMap

Method: promoter motif matches that lie in conserved elements or pass the FunTFBS conservation filter

Targets with a functional binding site (FunTFBS) (60):
Aradu.105C1, Aradu.1B3IN, Aradu.1E3XC, Aradu.31RVV, Aradu.3R84Q, Aradu.3ZR52, Aradu.447MF, Aradu.4A7CI, Aradu.4M7VJ, Aradu.62FMG, Aradu.63FUW, Aradu.7PP4N, Aradu.88298, Aradu.9ZQ71, Aradu.BF3MB, Aradu.CKL4Y, Aradu.DY5S9, Aradu.DYR9H, Aradu.E2930, Aradu.ENJ13, Aradu.F297C, Aradu.FDA9D, Aradu.FRP5A, Aradu.FTI95, Aradu.FY8RY,
Aradu.G8TL9, Aradu.G9W58, Aradu.GB7Z4, Aradu.HSE9Z, Aradu.HYP1B, Aradu.I4C9Q, Aradu.I6169, Aradu.I62QK, Aradu.I73XP, Aradu.IB669, Aradu.IP5ZV, Aradu.JL1VC, Aradu.JW82A, Aradu.K19EN, Aradu.L0CBS, Aradu.L4IDY, Aradu.NNA2S, Aradu.PP8TF, Aradu.Q0GRU, Aradu.QXP3X, Aradu.QZ0ZC, Aradu.R12NH, Aradu.SN0JN, Aradu.T1NFP, Aradu.T7S9P,
Aradu.TSW1P, Aradu.UN7ZL, Aradu.W7X3F, Aradu.X6M66, Aradu.Y6TV9, Aradu.Y9QIT, Aradu.YIH2Y, Aradu.YM4KE, Aradu.ZC9DU, Aradu.ZR16S

Targets with a motif in a conserved element (576):
Aradu.00EZV, Aradu.00SPE, Aradu.027FB, Aradu.04BI1, Aradu.065GY, Aradu.077V4, Aradu.07V9Z, Aradu.09JJQ, Aradu.0D3A4, Aradu.0GK1P, Aradu.0GQ0X, Aradu.0P7PW, Aradu.0X6PQ, Aradu.104Z2, Aradu.10W73, Aradu.13TYF, Aradu.142WQ, Aradu.15HA9, Aradu.15MGK, Aradu.16UB8, Aradu.180Q6, Aradu.19F6X, Aradu.1E6JU, Aradu.1E8XD, Aradu.1MC5F,
Aradu.1R7R2, Aradu.1R9KX, Aradu.1RK1Y, Aradu.1UD93, Aradu.1V55H, Aradu.237D1, Aradu.262RH, Aradu.26U2T, Aradu.26YUA, Aradu.2717A, Aradu.2AQ0S, Aradu.2JF44, Aradu.2K5UT, Aradu.2L1YZ, Aradu.2RC64, Aradu.2SV7F, Aradu.2UL23, Aradu.2V91Q, Aradu.2VT95, Aradu.2WQ88, Aradu.30JD5, Aradu.315E7, Aradu.32S3X, Aradu.3365C, Aradu.33Q41,
Aradu.33RPR, Aradu.3628R, Aradu.37DD0, Aradu.39ZPN, Aradu.3L6XU, Aradu.3N04M, Aradu.3QU09, Aradu.3T0G0, Aradu.3T61M, Aradu.403SG, Aradu.413LK, Aradu.445PW, Aradu.45U0D, Aradu.463GK, Aradu.48ATB, Aradu.48LC5, Aradu.48UVV, Aradu.49YYG, Aradu.4A66N, Aradu.4C39E, Aradu.4D0DY, Aradu.4GU5A, Aradu.4H615, Aradu.4HN2L, Aradu.4I0LR,
Aradu.4KG1M, Aradu.4T64T, Aradu.4YN1I, Aradu.50AY2, Aradu.53A4D, Aradu.553J0, Aradu.55M8P, Aradu.57AI4, Aradu.59PWI, Aradu.5A4RC, Aradu.5C8VM, Aradu.5F7WV, Aradu.5FG59, Aradu.5GG8Q, Aradu.5IJ7F, Aradu.5N0BY, Aradu.5W2E7, Aradu.60HKM, Aradu.60KGU, Aradu.60Z65, Aradu.61HSA, Aradu.638NR, Aradu.65836, Aradu.65GB6, Aradu.681W4,
Aradu.687AB, Aradu.6CW61, Aradu.6EK74, Aradu.6F1MK, Aradu.6P79E, Aradu.6X691, Aradu.6X895, Aradu.6XT5I, Aradu.71EUZ, Aradu.72HG2, Aradu.73C42, Aradu.743RI, Aradu.76GUN, Aradu.76H6A, Aradu.78S07, Aradu.792W7, Aradu.7FC0G, Aradu.7GC8S, Aradu.7HR5N, Aradu.7M8SI, Aradu.7WL2U, Aradu.80EYC, Aradu.81HER, Aradu.81LQN, Aradu.81WR9,
Aradu.8328R, Aradu.8527X, Aradu.859SE, Aradu.87S15, Aradu.88KLW, Aradu.89624, Aradu.8IA6Z, Aradu.8JT9Q, Aradu.8N87B, Aradu.8W1TJ, Aradu.8XU5J, Aradu.8Y22U, Aradu.91ENH, Aradu.91MKY, Aradu.92QJW, Aradu.94UYW, Aradu.955D0, Aradu.95YUK, Aradu.970IC, Aradu.98NSS, Aradu.99532, Aradu.9F0UY, Aradu.9GG9E, Aradu.9H3L9, Aradu.9J7QT,
Aradu.9K5J3, Aradu.9KC1H, Aradu.A42TE, Aradu.A4737, Aradu.A4NIY, Aradu.A613Z, Aradu.A6BTS, Aradu.A6VDY, Aradu.A9DAK, Aradu.AA2QE, Aradu.AF8HB, Aradu.AGS84, Aradu.AIW9R, Aradu.AK66I, Aradu.ANY92, Aradu.AP32J, Aradu.AQR2G, Aradu.AR3UR, Aradu.AUM7B, Aradu.AW46C, Aradu.AZ1WT, Aradu.B1VPF, Aradu.B2G6R, Aradu.B2S0B, Aradu.B6HDY,
Aradu.B73B3, Aradu.B9ITB, Aradu.BAW60, Aradu.BB6J3, Aradu.BF8KJ, Aradu.BG1SG, Aradu.BI22D, Aradu.BQ759, Aradu.C0433, Aradu.C160W, Aradu.C2MQV, Aradu.C35C6, Aradu.C5KQ2, Aradu.C5VUX, Aradu.C5YVP, Aradu.C5Z2E, Aradu.C697P, Aradu.C94VY, Aradu.CB17W, Aradu.CC6QF, Aradu.CCG5S, Aradu.CEJ8M, Aradu.CF5LY, Aradu.CGD8Q, Aradu.CH7VH,
Aradu.CH837, Aradu.CI289, Aradu.CI3JS, Aradu.CI6AA, Aradu.CJG1X, Aradu.CLY5P, Aradu.CM89H, Aradu.CNU6V, Aradu.CQY86, Aradu.CZN2E, Aradu.D04NJ, Aradu.D053C, Aradu.D0I1J, Aradu.D0ZYM, Aradu.D1M4M, Aradu.D2507, Aradu.D2VQ4, Aradu.D3LC1, Aradu.D4WQD, Aradu.D8LW2, Aradu.D9Q5D, Aradu.DAC4M, Aradu.DC3ML, Aradu.DCZ6C, Aradu.DD0FB,
Aradu.DF61K, Aradu.DK9H9, Aradu.DLR8J, Aradu.DM3N9, Aradu.E3GM7, Aradu.E3T4S, Aradu.E8GA8, Aradu.E91AT, Aradu.EG5ES, Aradu.EG6FJ, Aradu.EJ4IQ, Aradu.ER3NJ, Aradu.ESL4G, Aradu.EV17X, Aradu.EV2Z9, Aradu.EZ7WI, Aradu.F42D3, Aradu.F54ZV, Aradu.F5Y3A, Aradu.F6N2R, Aradu.F7P7G, Aradu.F8Z98, Aradu.F950M, Aradu.FEU7J, Aradu.FK6DC,
Aradu.FM7J6, Aradu.FMQ5Y, Aradu.FN64Q, Aradu.FR0XG, Aradu.FV4D1, Aradu.FW60Z, Aradu.FYP9T, Aradu.G09L8, Aradu.G0I33, Aradu.G2902, Aradu.G353R, Aradu.G61PM, Aradu.G6DKU, Aradu.G6ZRZ, Aradu.G8ILU, Aradu.G9WAR, Aradu.GH35A, Aradu.GI47A, Aradu.GKV1Z, Aradu.GMN2P, Aradu.GVS2S, Aradu.GW45K, Aradu.H03WX, Aradu.H122Q, Aradu.H1YKK,
Aradu.H447Q, Aradu.H4FCU, Aradu.H56ZF, Aradu.H5F8W, Aradu.H6J6H, Aradu.H8AL3, Aradu.H8T23, Aradu.HC4I0, Aradu.HC4TT, Aradu.HGI5P, Aradu.HHI57, Aradu.HU29Z, Aradu.HW54S, Aradu.HY9UB, Aradu.I0E6X, Aradu.I0IKC, Aradu.I0YKW, Aradu.I4HZE, Aradu.I7KNY, Aradu.I82D5, Aradu.IAV7G, Aradu.IE6JP, Aradu.IF3K3, Aradu.IGK16, Aradu.IH9G8,
Aradu.II0SS, Aradu.IIT7A, Aradu.IJ5EP, Aradu.ISW95, Aradu.IV2GP, Aradu.IX021, Aradu.IXX3X, Aradu.J2H81, Aradu.J31ZQ, Aradu.J3FQT, Aradu.J49ED, Aradu.J4IUU, Aradu.J5BIS, Aradu.J7LHV, Aradu.JAV3X, Aradu.JB06T, Aradu.JB1F3, Aradu.JEU9Y, Aradu.JF3DE, Aradu.JFD4U, Aradu.JGE04, Aradu.JI7Q5, Aradu.JIY90, Aradu.JJQ1T, Aradu.JN6K5,
Aradu.JR9YC, Aradu.JS0R2, Aradu.JT6Z2, Aradu.JT88E, Aradu.JWJ1D, Aradu.JY8WG, Aradu.JZ4PA, Aradu.K0ADV, Aradu.K1IBT, Aradu.K1ND2, Aradu.K1T21, Aradu.K52F3, Aradu.K7W3I, Aradu.K81IQ, Aradu.KD7Y3, Aradu.KEE43, Aradu.KIS5R, Aradu.KK2ZP, Aradu.KK6ET, Aradu.KL4PF, Aradu.KR3S1, Aradu.KT7QC, Aradu.KTV6A, Aradu.KWX5Q, Aradu.KZ2FV,
Aradu.L251S, Aradu.L3TQU, Aradu.L47B6, Aradu.L5KF2, Aradu.LF0Z4, Aradu.LF4SZ, Aradu.LM9S9, Aradu.LME5U, Aradu.LN820, Aradu.LP5PC, Aradu.LQ6UQ, Aradu.LR2WR, Aradu.LTA3C, Aradu.LVX65, Aradu.LXV06, Aradu.M21ZI, Aradu.M29FV, Aradu.M2KYK, Aradu.M2RVT, Aradu.M3BZV, Aradu.M530F, Aradu.M59E5, Aradu.M6LMC, Aradu.M75VS, Aradu.M7LVY,
Aradu.MGD3M, Aradu.MJ6W7, Aradu.MTE62, Aradu.MTW4D, Aradu.MVP6W, Aradu.N1NLT, Aradu.N1U18, Aradu.N1VYM, Aradu.N2X1B, Aradu.N7TW9, Aradu.NF7GA, Aradu.NQC4B, Aradu.NT1DH, Aradu.NXB8U, Aradu.P00A1, Aradu.P0DI4, Aradu.P1NKD, Aradu.P33NE, Aradu.P3SFW, Aradu.P56QG, Aradu.P7QP3, Aradu.P8TUV, Aradu.PCF48, Aradu.PF1HF, Aradu.PG5TU,
Aradu.PGL5A, Aradu.PI64U, Aradu.PJ1DH, Aradu.PKB4X, Aradu.PP2JR, Aradu.PRW75, Aradu.PT2CX, Aradu.Q041W, Aradu.Q0ZLX, Aradu.Q4JMF, Aradu.Q62VR, Aradu.Q6KDH, Aradu.Q6XWI, Aradu.Q7212, Aradu.Q8Q5Z, Aradu.Q8SMK, Aradu.Q9V1R, Aradu.QD1UR, Aradu.QDG12, Aradu.QDY6U, Aradu.QM719, Aradu.QN7H1, Aradu.QPP4F, Aradu.QPT82, Aradu.QT6LV,
Aradu.QYF40, Aradu.QYV19, Aradu.R01LM, Aradu.R1E3C, Aradu.R2UBA, Aradu.R3JN6, Aradu.R6ZKE, Aradu.R83ZM, Aradu.R8B4M, Aradu.RCK6Q, Aradu.RD1G7, Aradu.RG76L, Aradu.RIP74, Aradu.RLZ61, Aradu.RPR6R, Aradu.RQQ11, Aradu.RQW6K, Aradu.RR8PW, Aradu.RRT20, Aradu.RT9KH, Aradu.RW9W8, Aradu.RY2KR, Aradu.S0S2R, Aradu.S3YJN, Aradu.S59LW,
Aradu.S6195, Aradu.S66GY, Aradu.S8ZRS, Aradu.SA4HY, Aradu.SF9ZV, Aradu.SJ15T, Aradu.SKU80, Aradu.SP13R, Aradu.SQ2UE, Aradu.SS6EF, Aradu.SU69Q, Aradu.T0YTZ, Aradu.T44LE, Aradu.T4VLF, Aradu.T5GD5, Aradu.T5PPZ, Aradu.T7BAA, Aradu.T7M3D, Aradu.T7UUH, Aradu.T8LHC, Aradu.T9XRG, Aradu.TJB6E, Aradu.TP9RN, Aradu.U0T6A, Aradu.U33B1,
Aradu.U3RQV, Aradu.U590Q, Aradu.U5F9L, Aradu.U8GC8, Aradu.U8XKU, Aradu.UA9D8, Aradu.UD253, Aradu.UDC1Q, Aradu.UHQ7N, Aradu.UK9BP, Aradu.US7H4, Aradu.UX62G, Aradu.UX7L3, Aradu.V02P7, Aradu.V04BX, Aradu.V0XBT, Aradu.V14WI, Aradu.V2ISN, Aradu.V2WS8, Aradu.V3JVM, Aradu.V638G, Aradu.V6XRB, Aradu.V705U, Aradu.V92BV, Aradu.V9ZMC,
Aradu.VA4EQ, Aradu.VC95R, Aradu.VE1VE, Aradu.VF0WJ, Aradu.VG3CJ, Aradu.VG8PL, Aradu.VN0S9, Aradu.VNK2F, Aradu.VP5D6, Aradu.VQQ02, Aradu.VV1WJ, Aradu.VX49E, Aradu.VY0Q0, Aradu.VZ7GL, Aradu.W2MG5, Aradu.W4TLZ, Aradu.W6YW9, Aradu.W7TVZ, Aradu.W9NWV, Aradu.W9Q7M, Aradu.W9T72, Aradu.WDH29, Aradu.WIC61, Aradu.WN7KB, Aradu.WV00J,
Aradu.WW6MG, Aradu.WZQ8L, Aradu.WZX3J, Aradu.X0RNL, Aradu.X3BQD, Aradu.X3LUW, Aradu.X4DIU, Aradu.X4SUB, Aradu.X58N6, Aradu.X6AKD, Aradu.X9D8M, Aradu.X9KA6, Aradu.X9R1Y, Aradu.X9U68, Aradu.X9ZB3, Aradu.XA0CI, Aradu.XDM9G, Aradu.XE5HD, Aradu.XI98N, Aradu.XLV7R, Aradu.XN1HW, Aradu.XU0Z2, Aradu.Y0KDG, Aradu.Y1F2J, Aradu.Y1K8W,
Aradu.Y1Z0R, Aradu.Y681G, Aradu.Y7V2V, Aradu.Y7VD8, Aradu.YF3HA, Aradu.YFC0U, Aradu.YQ4IR, Aradu.YQ9M6, Aradu.YQU1G, Aradu.YS8TJ, Aradu.YTF7E, Aradu.YV7WK, Aradu.YVE0S, Aradu.YX3TI, Aradu.YX4XP, Aradu.YZP0J, Aradu.Z3EUJ, Aradu.Z5F9U, Aradu.ZAF9Y, Aradu.ZD7QJ, Aradu.ZGD79, Aradu.ZI7JF, Aradu.ZLN87, Aradu.ZLX26, Aradu.ZR9UI,
Aradu.ZX312
